Organism: Streptomyces jeddahensis. Proteins placed by automatic annotation (unreviewed entries).

Member: valine dehydrogenase (NAD(+)) (EC 1.4.1.23). Genes: vdh (STSP_15810, A0A177HXX2)
  L-valine + NAD(+) + H2O = 3-methyl-2-oxobutanoate + NH4(+) + NADH + H(+) [RHEA:30763]

Pathway: L-valine degradation (amino-acid degradation) in Streptomyces jeddahensis.
